MapMan bin: RNA processing > pre-mRNA splicing > U1/U2/U4/U5-associated Sm accessory ribonucleoprotein complex > component Sm-G
Species: Asparagus officinalis
Database: MapMan bin assignment (PLAZA 5.0)
Identifier: 16.2.2.7
Parent bin: RNA processing > pre-mRNA splicing > U1/U2/U4/U5-associated Sm accessory ribonucleoprotein complex

Genes assigned to this bin (2):
- evm.TU.AsparagusV1_06.441.V1.1
- evm.TU.AsparagusV1_08.2741.V1.1
